# Arginine and proline metabolism - Xiashengella succiniciproducens
KEGG pathway alkq00330
Organism: Xiashengella succiniciproducens (Prokaryotes > Bacteria > Bacteroidota > Xiashengella)
Projected from a reference pathway through KEGG orthologs, so not all of it need apply to this organism.
Class: Metabolism > Amino acid metabolism

[Proline biosynthesis, glutamate => proline (module M00015, complete in this genome)]
(1) L-Glutamate => L-Glutamyl 5-phosphate. ATP + L-Glutamate <=> ADP + L-Glutamyl 5-phosphate (R00239, EC 2.7.2.11). Catalysed by glutamate 5-kinase: proB (M9189_02025).
(2) L-Glutamyl 5-phosphate => L-Glutamate 5-semialdehyde. L-Glutamate 5-semialdehyde + Orthophosphate + NADP+ <=> L-Glutamyl 5-phosphate + NADPH + H+ (R03313, EC 1.2.1.41). Catalysed by glutamate-5-semialdehyde dehydrogenase: M9189_02030.
(3) L-Glutamate 5-semialdehyde <=> (S)-1-Pyrroline-5-carboxylate. L-Glutamate 5-semialdehyde <=> (S)-1-Pyrroline-5-carboxylate + H2O (R03314). Non-enzymatic.
(4) (S)-1-Pyrroline-5-carboxylate <=> L-Proline. L-Proline + NADP+ <=> (S)-1-Pyrroline-5-carboxylate + NADPH + H+ (R01251, EC 1.5.1.2). Catalysed by pyrroline-5-carboxylate reductase: proC (M9189_02020).

[Further reactions]
* L-Arginine => Agmatine. L-Arginine <=> Agmatine + CO2 (R00566, EC 4.1.1.19). Catalysed by arginine decarboxylase: speA (M9189_08255).
* N4-Acetylaminobutanal => 4-Acetamidobutanoate. N4-Acetylaminobutanal + NAD+ + H2O <=> 4-Acetamidobutanoate + NADH + H+ (R05050, EC 1.2.1.3). Catalysed by aldehyde dehydrogenase (NAD+): M9189_07715.
* (S)-1-Pyrroline-5-carboxylate <=> L-Proline. L-Proline + NAD+ <=> (S)-1-Pyrroline-5-carboxylate + NADH + H+ (R01248, EC 1.5.1.2). Catalysed by pyrroline-5-carboxylate reductase: proC.
* N-Carbamoylputrescine => Putrescine. N-Carbamoylputrescine + H2O <=> Putrescine + CO2 + Ammonia (R01152, EC 3.5.1.53). Catalysed by N-carbamoylputrescine amidase: M9189_00050.
* 4-Aminobutyraldehyde => 4-Aminobutanoate. 4-Aminobutyraldehyde + NADP+ + H2O <=> 4-Aminobutanoate + NADPH + H+ (R01986, EC 1.2.1.3). Catalysed by aldehyde dehydrogenase (NAD+): M9189_07715.
* 4-Aminobutyraldehyde => 4-Aminobutanoate. 4-Aminobutyraldehyde + NAD+ + H2O <=> 4-Aminobutanoate + NADH + H+ (R02549, EC 1.2.1.3). Catalysed by aldehyde dehydrogenase (NAD+): M9189_07715.
* Putrescine => N-Acetylputrescine. Acetyl-CoA + Putrescine <=> CoA + N-Acetylputrescine (R01154, EC 2.3.1.57). Catalysed by diamine N-acetyltransferase: M9189_09365.
* Carboxyspermidine => Spermidine. Carboxyspermidine <=> Spermidine + CO2 (R09081, EC 4.1.1.96). Catalysed by carboxynorspermidine decarboxylase: nspC (M9189_08435).
* N1-[(S)-3-amino-3-carboxypropyl]agmatine => N1-(3-Aminopropyl)agmatine. N1-[(S)-3-amino-3-carboxypropyl]agmatine <=> N1-(3-Aminopropyl)agmatine + CO2 (R13284, EC 4.1.1.127). Catalysed by carboxyaminopropylagmatine decarboxylase: nspC.
* L-1-Pyrroline-3-hydroxy-5-carboxylate => Hydroxyproline. Hydroxyproline + NAD+ <=> L-1-Pyrroline-3-hydroxy-5-carboxylate + NADH + H+ (R03291, EC 1.5.1.2). Catalysed by pyrroline-5-carboxylate reductase: proC.
* L-1-Pyrroline-3-hydroxy-5-carboxylate => Hydroxyproline. Hydroxyproline + NADP+ <=> L-1-Pyrroline-3-hydroxy-5-carboxylate + NADPH + H+ (R03293, EC 1.5.1.2). Catalysed by pyrroline-5-carboxylate reductase: proC.
* L-erythro-4-Hydroxyglutamate => (4R)-4-Hydroxy-2-oxoglutarate. L-erythro-4-Hydroxyglutamate + 2-Oxoglutarate <=> (4R)-4-Hydroxy-2-oxoglutarate + L-Glutamate (R05052, EC 2.6.1.1). Catalysed by aspartate aminotransferase: M9189_02230, M9189_05770.
* Carboxynorspermidine => Norspermidine. Carboxynorspermidine <=> Norspermidine + CO2 (R09082, EC 4.1.1.96). Catalysed by carboxynorspermidine decarboxylase: nspC.

[Modules complete in this genome]
* Proline biosynthesis, glutamate => proline (M00015)
